A6HNB7
Organism: Rattus norvegicus (translated from human by orthology)
Evidence: text mining, prediction, high-throughput screens or automatic expansion of pathway diagrams; not curated as such by hand
Identifier: A6HNB7

Text-mined or predicted regulation:
- E2f4 regulates transcription of A6HNB7 [HTRIdb, PAZAR, DoRothEA confidence D; PMID 17531812]
- Transcription factors without a cited paper, each regulates transcription of A6HNB7: A0A8I5ZMQ8, Egr1, Ets1, Foxa1, Gata3, Hnf4a, Mitf [PAZAR, DoRothEA confidence D]; A6HRJ3, A6K2T4, Klf5, Maf, Usf2 [ReMap, DoRothEA confidence D]; Ebf1 [ENCODE-proximal]; Nfic [RegNetwork, TRED, DoRothEA confidence D]; Tfap2c [ENCODE-proximal, PAZAR, DoRothEA confidence D]